Glycerophospholipid metabolism in Nitrobacter vulgaris

Class: Membrane lipid metabolism. Proteins placed by automatic annotation (unreviewed entries).

Member: glycerol-3-phosphate dehydrogenase [NAD(P)(+)] (EC 1.1.1.94); glycerol-3-phosphate dehydrogenase (NAD(+)) (EC 1.1.1.8). Genes: gpsA (B2M20_02885, A0A1V4I346)
  sn-glycerol 3-phosphate + NAD(+) = dihydroxyacetone phosphate + NADH + H(+) [RHEA:11092]
  sn-glycerol 3-phosphate + NADP(+) = dihydroxyacetone phosphate + NADPH + H(+) [RHEA:11096]
